MapMan bin: Carbohydrate metabolism > galactose metabolism > D-galactokinase
Species: Glycine max
Database: MapMan bin assignment (MapMan store resource 533)
Identifier: 3.7.1
Parent bin: Carbohydrate metabolism > galactose metabolism

Genes assigned to this bin (3):
- glyma.08g358800
- LOC100796793 (galactokinase)
- LOC100803230 (galactokinase)
